# Spipo19G0012000 targets (part 3 of 3)

Organism: Spirodela polyrhiza
Source: PlantRegMap
Method: promoter scan with the factor's binding motif, no further support

Genes with the motif in their promoter, continued:
Spipo23G0021600, Spipo6G0062200, Spipo3G0108100, Spipo11G0009700, Spipo4G0014500, Spipo23G0034400, Spipo12G0046000, Spipo23G0018100, Spipo0G0090800, Spipo3G0065000, Spipo8G0004000, Spipo20G0009300, Spipo2G0092300, Spipo6G0075200, Spipo4G0008100, Spipo2G0090800, Spipo30G0010500, Spipo0G0163000, Spipo3G0110400, Spipo15G0000800, Spipo7G0040100, Spipo4G0048700, Spipo23G0039500, Spipo2G0075300, Spipo16G0053600,
Spipo23G0037000, Spipo19G0001800, Spipo18G0006700, Spipo16G0056800, Spipo30G0012000, Spipo24G0016500, Spipo25G0014100, Spipo7G0043800, Spipo12G0050500, Spipo16G0053500, Spipo1G0065100, Spipo3G0096600, Spipo1G0000500, Spipo22G0000100, Spipo4G0004900, Spipo2G0097800, Spipo12G0050600, Spipo9G0009200, Spipo31G0005400, Spipo16G0024500, Spipo11G0036400, Spipo25G0010800, Spipo7G0021400, Spipo25G0009400, Spipo20G0022400,
Spipo11G0018100, Spipo24G0002700, Spipo4G0079000, Spipo23G0011900, Spipo2G0121800, Spipo0G0042600, Spipo3G0078400, Spipo4G0042800, Spipo0G0139000, Spipo0G0074500, Spipo2G0044600, Spipo24G0007600, Spipo14G0017800, Spipo0G0175200, Spipo4G0026700, Spipo1G0015400, Spipo11G0024200, Spipo1G0013100, Spipo4G0072900, Spipo9G0060000, Spipo6G0046900, Spipo20G0016900, Spipo32G0001000, Spipo26G0007900, Spipo12G0038500,
Spipo1G0008500, Spipo20G0013100, Spipo20G0023400, Spipo1G0076200, Spipo10G0053300, Spipo1G0104800, Spipo27G0005800, Spipo13G0035900, Spipo2G0099100, Spipo17G0042100, Spipo28G0004400, Spipo21G0002800, Spipo5G0068800, Spipo2G0050900, Spipo14G0036600, Spipo3G0061400, Spipo23G0034000, Spipo4G0094200, Spipo17G0014800, Spipo5G0067200, Spipo5G0053900, Spipo3G0041200, Spipo24G0005300, Spipo11G0025700, Spipo4G0062100,
Spipo10G0011700, Spipo15G0009200, Spipo5G0074200, Spipo3G0092200, Spipo29G0024000, Spipo19G0029200, Spipo14G0039900, Spipo4G0084200, Spipo4G0025500, Spipo14G0030500, Spipo19G0020600, Spipo1G0069400, Spipo5G0071900, Spipo1G0084100, Spipo2G0045300, Spipo16G0032500, Spipo30G0002300, Spipo1G0074900, Spipo8G0047300, Spipo23G0037400, Spipo13G0053600, Spipo0G0133200, Spipo7G0015000, Spipo10G0056100, Spipo12G0042400,
Spipo22G0011800, Spipo3G0111900, Spipo5G0063300, Spipo1G0005400, Spipo18G0036100, Spipo5G0077100, Spipo1G0085900, Spipo10G0051500, Spipo11G0012800, Spipo9G0044400, Spipo22G0034600, Spipo4G0014600, Spipo18G0021700, Spipo5G0037000, Spipo4G0101600, Spipo27G0003500, Spipo5G0058300, Spipo5G0026600, Spipo0G0040000, Spipo9G0005800, Spipo25G0000300, Spipo9G0042000, Spipo15G0042700, Spipo12G0061300, Spipo15G0035700,
Spipo13G0017600, Spipo2G0003200, Spipo16G0027300, Spipo1G0122400, Spipo15G0024000, Spipo27G0004400, Spipo28G0007700, Spipo17G0049100, Spipo11G0033300, Spipo3G0061700, Spipo10G0014200, Spipo1G0025100, Spipo17G0038000, Spipo13G0041200, Spipo13G0035200, Spipo4G0056400, Spipo9G0016900, Spipo23G0029000, Spipo17G0007400, Spipo0G0068300, Spipo23G0012300, Spipo3G0009700, Spipo3G0091400, Spipo13G0019400, Spipo9G0035800,
Spipo0G0165100, Spipo24G0000900, Spipo14G0056700, Spipo16G0004900, Spipo8G0040300, Spipo4G0004000, Spipo4G0010200, Spipo14G0030800, Spipo11G0061600, Spipo0G0013800, Spipo1G0043300, Spipo0G0103300, Spipo16G0047300, Spipo21G0008300, Spipo2G0050000, Spipo17G0045100, Spipo24G0032000, Spipo8G0015200, Spipo3G0008900, Spipo11G0023100, Spipo22G0020700, Spipo0G0021900, Spipo0G0096400, Spipo5G0065100, Spipo16G0018300,
Spipo25G0001300, Spipo6G0069400, Spipo3G0045800, Spipo9G0056400, Spipo5G0014800, Spipo5G0068600, Spipo14G0011800, Spipo3G0071600, Spipo6G0075600, Spipo23G0026700, Spipo16G0000400, Spipo2G0097600, Spipo11G0007900, Spipo16G0023000, Spipo0G0022800, Spipo0G0167900, Spipo11G0024400, Spipo3G0086500, Spipo6G0028100, Spipo23G0019900, Spipo9G0015500, Spipo13G0043400, Spipo10G0007700, Spipo16G0020100, Spipo23G0001100,
Spipo2G0061800, Spipo3G0088100, Spipo12G0035100, Spipo29G0028200, Spipo14G0019100, Spipo3G0007100, Spipo1G0072800, Spipo15G0028400, Spipo2G0010900, Spipo0G0049600, Spipo9G0058800, Spipo0G0081800, Spipo8G0048500, Spipo14G0056400, Spipo9G0043300, Spipo3G0052200, Spipo11G0027400, Spipo27G0021500, Spipo16G0030000, Spipo29G0005200, Spipo0G0181900, Spipo18G0023800, Spipo15G0005900, Spipo7G0047800, Spipo4G0096000,
Spipo6G0068700, Spipo4G0082300, Spipo2G0067700, Spipo17G0019300, Spipo17G0024700, Spipo22G0012700, Spipo29G0023900, Spipo3G0043500, Spipo13G0043900, Spipo21G0009500, Spipo27G0008700, Spipo19G0001400, Spipo0G0025100, Spipo24G0023000, Spipo22G0036700, Spipo17G0028400, Spipo6G0014900, Spipo22G0012400, Spipo10G0045700, Spipo1G0094000, Spipo18G0012300, Spipo14G0029900, Spipo17G0000600, Spipo12G0062700, Spipo11G0020000,
Spipo5G0073100, Spipo5G0025200, Spipo0G0035600, Spipo19G0033800, Spipo31G0006500, Spipo3G0024500, Spipo0G0004000, Spipo6G0055400, Spipo18G0027400, Spipo24G0025000, Spipo4G0088100, Spipo9G0019000, Spipo1G0054000, Spipo1G0040200, Spipo15G0017000, Spipo8G0004100, Spipo2G0103600, Spipo1G0124100, Spipo0G0133600, Spipo4G0080700, Spipo21G0015300, Spipo30G0005000, Spipo26G0019900, Spipo1G0120900, Spipo8G0021100,
Spipo11G0034400, Spipo22G0028400, Spipo3G0088500, Spipo27G0015000, Spipo0G0008700, Spipo14G0005300, Spipo5G0055300, Spipo30G0013900, Spipo19G0021200, Spipo23G0031400, Spipo3G0093100, Spipo23G0001900, Spipo3G0076200, Spipo13G0020100, Spipo15G0001400, Spipo17G0022900, Spipo3G0049100, Spipo10G0017100, Spipo1G0031100, Spipo26G0024300, Spipo20G0003500, Spipo2G0086100, Spipo12G0062400, Spipo23G0034300, Spipo25G0011400,
Spipo19G0015600, Spipo3G0061600, Spipo20G0000900, Spipo11G0042900, Spipo6G0031100, Spipo3G0056400, Spipo17G0000400, Spipo3G0080100, Spipo3G0007200, Spipo14G0044100, Spipo32G0007100, Spipo10G0041900, Spipo29G0023500, Spipo4G0113800, Spipo28G0004800, Spipo5G0031800, Spipo27G0007800, Spipo3G0058700, Spipo31G0010700, Spipo15G0036900, Spipo2G0125600, Spipo15G0020700, Spipo29G0010500, Spipo18G0036900, Spipo9G0062400,
Spipo29G0022500, Spipo5G0067800, Spipo3G0095100, Spipo3G0109900, Spipo20G0034500, Spipo5G0011600, Spipo11G0048600, Spipo18G0023700, Spipo8G0024600, Spipo3G0051200, Spipo12G0012000, Spipo1G0046400, Spipo3G0062200, Spipo17G0018500, Spipo4G0043500, Spipo15G0048400, Spipo22G0015800, Spipo5G0064000, Spipo19G0031400, Spipo1G0105700, Spipo22G0043700, Spipo20G0022300, Spipo1G0107200, Spipo12G0041600, Spipo8G0069900,
Spipo7G0036300, Spipo2G0046000, Spipo17G0002400, Spipo9G0028600, Spipo3G0081700, Spipo21G0041000, Spipo11G0021700, Spipo0G0050200, Spipo12G0002600, Spipo0G0176600, Spipo12G0019500, Spipo12G0018300, Spipo13G0029000, Spipo11G0058100, Spipo13G0013000, Spipo0G0157900, Spipo0G0062000, Spipo14G0038800, Spipo4G0063700, Spipo14G0016900, Spipo2G0100600, Spipo12G0009400, Spipo1G0089500, Spipo17G0046100, Spipo12G0065400,
Spipo12G0029600, Spipo17G0007100, Spipo0G0015700, Spipo19G0035900, Spipo0G0144100, Spipo13G0036400, Spipo2G0124600, Spipo7G0000400, Spipo5G0014900, Spipo20G0025400, Spipo17G0027500, Spipo1G0068800, Spipo12G0063000, Spipo16G0046700, Spipo19G0009800, Spipo15G0022700, Spipo1G0048400, Spipo21G0010500, Spipo29G0009400, Spipo21G0009000, Spipo13G0001700, Spipo3G0037900, Spipo4G0002500, Spipo14G0003900, Spipo7G0062400,
Spipo4G0107300, Spipo21G0007000, Spipo2G0055800, Spipo11G0025000, Spipo23G0006700, Spipo3G0101700, Spipo2G0013200, Spipo8G0040400, Spipo12G0062300, Spipo9G0043800, Spipo15G0039500, Spipo9G0050200, Spipo0G0048800, Spipo13G0007100, Spipo32G0010000, Spipo4G0002900, Spipo0G0142500, Spipo27G0003100, Spipo3G0103500, Spipo17G0010500, Spipo29G0022100, Spipo3G0026200, Spipo12G0034500, Spipo5G0045900, Spipo12G0051600,
Spipo4G0057800, Spipo8G0068600, Spipo29G0018900, Spipo9G0038300, Spipo4G0095600, Spipo8G0060800, Spipo0G0028800, Spipo0G0135500, Spipo1G0035100, Spipo12G0064700, Spipo17G0013400, Spipo0G0045200, Spipo17G0012500, Spipo23G0017200, Spipo6G0038700, Spipo24G0009600, Spipo18G0024200, Spipo16G0021600, Spipo8G0072000, Spipo5G0018400, Spipo2G0106500, Spipo3G0048900, Spipo16G0000500, Spipo9G0029900, Spipo15G0021900,
Spipo9G0033000, Spipo16G0027600, Spipo23G0005400, Spipo7G0046400, Spipo8G0070100, Spipo3G0093800, Spipo17G0026200, Spipo31G0009500, Spipo11G0048200, Spipo0G0074900, Spipo1G0029100, Spipo3G0017900, Spipo1G0091800, Spipo14G0028200, Spipo17G0038200, Spipo1G0112000, Spipo0G0064000, Spipo7G0006400, Spipo3G0113900, Spipo20G0025200, Spipo23G0042300, Spipo1G0110300, Spipo3G0090000, Spipo11G0059900, Spipo1G0068400,
Spipo17G0040200, Spipo10G0008400, Spipo21G0003600, Spipo1G0068000, Spipo4G0054900, Spipo7G0003400, Spipo6G0058600, Spipo28G0014800, Spipo12G0056400, Spipo10G0036500, Spipo3G0098800, Spipo23G0028600, Spipo7G0054900, Spipo22G0000500, Spipo5G0060900, Spipo29G0025500, Spipo19G0018000, Spipo12G0065000, Spipo6G0038200, Spipo2G0005300, Spipo7G0012600, Spipo11G0022200, Spipo6G0075900, Spipo1G0030200, Spipo3G0108200,
Spipo5G0035400, Spipo2G0118000, Spipo31G0000700, Spipo5G0076700, Spipo16G0001600, Spipo9G0044600, Spipo22G0031700, Spipo4G0047500, Spipo0G0146200, Spipo5G0074900, Spipo7G0017600, Spipo2G0061200, Spipo2G0119400, Spipo5G0003100, Spipo5G0034300, Spipo9G0032200, Spipo6G0074700, Spipo6G0011500, Spipo16G0016800, Spipo13G0051500, Spipo1G0109900, Spipo13G0037800, Spipo22G0034900, Spipo11G0061300, Spipo2G0043500,
Spipo24G0006500, Spipo5G0061000, Spipo13G0037600, Spipo29G0000400, Spipo24G0011100, Spipo23G0038400, Spipo17G0007700, Spipo8G0010100, Spipo4G0043400, Spipo3G0016800, Spipo26G0021500, Spipo5G0048200, Spipo10G0020800, Spipo3G0031700, Spipo4G0078600, Spipo14G0055200, Spipo5G0052700, Spipo6G0019400, Spipo14G0057300, Spipo14G0032700, Spipo28G0024000, Spipo20G0019500, Spipo1G0062000, Spipo17G0045200, Spipo10G0048700,
Spipo30G0004900, Spipo8G0055000, Spipo20G0020000, Spipo11G0064400, Spipo1G0022400, Spipo5G0013200, Spipo21G0015500, Spipo17G0029600, Spipo12G0059500, Spipo14G0041700, Spipo8G0038400, Spipo0G0025400, Spipo11G0047300, Spipo2G0111200, Spipo9G0041700, Spipo7G0003900, Spipo5G0040800, Spipo32G0003600, Spipo14G0050500, Spipo4G0015700, Spipo2G0051700, Spipo6G0040000, Spipo4G0105000, Spipo28G0023200, Spipo1G0093500,
Spipo13G0023900, Spipo15G0007600, Spipo11G0032400, Spipo10G0030000, Spipo4G0107100, Spipo20G0035800, Spipo0G0104000, Spipo20G0011000, Spipo17G0004200, Spipo0G0186100, Spipo0G0019400, Spipo2G0038900, Spipo23G0040700, Spipo10G0054200, Spipo0G0124300, Spipo2G0072100, Spipo3G0042300, Spipo4G0058200, Spipo18G0004200, Spipo0G0068000, Spipo11G0032200, Spipo6G0015400, Spipo0G0183800, Spipo8G0035700, Spipo23G0004100,
Spipo7G0034300, Spipo0G0163500, Spipo6G0073900, Spipo9G0044300, Spipo19G0028500, Spipo6G0033800, Spipo7G0028200, Spipo32G0006900, Spipo11G0051200, Spipo2G0045000, Spipo5G0064800, Spipo4G0098000, Spipo0G0002300, Spipo0G0014500, Spipo3G0098600, Spipo22G0007400, Spipo2G0038200, Spipo23G0002400, Spipo24G0030900, Spipo2G0062900, Spipo23G0014700, Spipo8G0040000, Spipo1G0016000, Spipo1G0040400, Spipo24G0000300,
Spipo2G0029500, Spipo4G0078700, Spipo13G0015100, Spipo26G0014400, Spipo22G0001200, Spipo4G0008800, Spipo27G0003200, Spipo18G0026800, Spipo19G0018100, Spipo0G0155700, Spipo32G0007500, Spipo8G0027800, Spipo17G0046800, Spipo16G0003000, Spipo18G0018700, Spipo4G0068100, Spipo25G0019000, Spipo7G0046800, Spipo1G0050100, Spipo23G0003900, Spipo21G0011000, Spipo17G0017000, Spipo3G0113500, Spipo14G0008500, Spipo10G0011800,
Spipo17G0021700, Spipo18G0016400, Spipo21G0022600, Spipo26G0018300, Spipo3G0110300, Spipo0G0029400, Spipo10G0001700, Spipo6G0047200, Spipo1G0031600, Spipo29G0027100, Spipo8G0010500, Spipo0G0120000, Spipo9G0008700, Spipo6G0057200, Spipo10G0047500, Spipo10G0038100, Spipo11G0047700, Spipo0G0073400, Spipo19G0037600, Spipo20G0012400, Spipo2G0002800, Spipo29G0016500, Spipo1G0044200, Spipo4G0111300, Spipo9G0005600,
Spipo0G0180900, Spipo25G0018400, Spipo0G0119700, Spipo12G0020600, Spipo0G0087000, Spipo26G0025400, Spipo22G0005700, Spipo12G0042100, Spipo2G0117000, Spipo11G0042700, Spipo30G0004500, Spipo1G0062600, Spipo6G0053100, Spipo4G0086500, Spipo2G0020800, Spipo2G0003900, Spipo11G0053400, Spipo0G0040300, Spipo0G0079300, Spipo12G0060100, Spipo1G0112700, Spipo3G0049500, Spipo9G0028900, Spipo17G0021200, Spipo5G0025000,
Spipo9G0020000, Spipo29G0003300, Spipo10G0018900, Spipo22G0000200, Spipo3G0004800, Spipo4G0061700, Spipo9G0011600, Spipo3G0079300, Spipo22G0017600, Spipo17G0050400, Spipo5G0060700, Spipo0G0066100, Spipo15G0043000, Spipo0G0171600, Spipo3G0007900, Spipo27G0020000, Spipo18G0017900, Spipo14G0014600, Spipo6G0053200, Spipo0G0104200, Spipo0G0147800, Spipo29G0023200, Spipo7G0024200, Spipo16G0033200, Spipo5G0045400,
Spipo0G0124800, Spipo6G0030900, Spipo2G0093200, Spipo13G0000100, Spipo15G0008200, Spipo0G0182500, Spipo3G0036200, Spipo28G0010400, Spipo28G0026100, Spipo0G0166300, Spipo11G0013200, Spipo6G0071300, Spipo0G0169700, Spipo19G0032200, Spipo14G0039300, Spipo0G0162200, Spipo0G0029600, Spipo12G0015900, Spipo24G0030200, Spipo3G0049600, Spipo0G0051200, Spipo7G0056300, Spipo11G0032100, Spipo5G0060800, Spipo17G0028900,
Spipo15G0033100, Spipo10G0001200, Spipo0G0066900, Spipo32G0010800, Spipo24G0009000, Spipo0G0088400, Spipo0G0183900, Spipo2G0105300, Spipo24G0023800, Spipo15G0028500, Spipo2G0115100, Spipo4G0088600, Spipo3G0030800, Spipo20G0015300, Spipo30G0006400, Spipo0G0050900, Spipo0G0010500, Spipo19G0025700, Spipo4G0014300, Spipo13G0039900, Spipo26G0016200, Spipo14G0042000, Spipo0G0106200, Spipo0G0101100, Spipo6G0011300,
Spipo7G0009700, Spipo16G0014600, Spipo5G0062000, Spipo11G0047800, Spipo14G0010000, Spipo2G0082300, Spipo29G0001800, Spipo16G0038800, Spipo28G0025000, Spipo15G0028600, Spipo1G0121000, Spipo10G0040300, Spipo1G0107100, Spipo17G0028700, Spipo7G0017700, Spipo0G0019100, Spipo6G0062300, Spipo16G0014400, Spipo1G0039000, Spipo7G0039000, Spipo12G0005600, Spipo20G0034900, Spipo6G0055300, Spipo22G0039000, Spipo25G0000200,
Spipo1G0084700, Spipo7G0029300, Spipo9G0068600, Spipo0G0004900, Spipo7G0014700, Spipo15G0017300, Spipo3G0100900, Spipo12G0024800, Spipo17G0030700, Spipo5G0018300, Spipo29G0003600, Spipo17G0026500, Spipo2G0021300, Spipo16G0032000, Spipo2G0099200, Spipo4G0091300, Spipo3G0048800, Spipo13G0004800, Spipo13G0032900, Spipo3G0000300, Spipo22G0024900, Spipo15G0031900, Spipo24G0009400, Spipo3G0055600, Spipo6G0075000,
Spipo9G0033700, Spipo12G0039000, Spipo7G0042300, Spipo7G0061800, Spipo0G0103200, Spipo0G0112000, Spipo0G0182400, Spipo0G0029700, Spipo10G0053900, Spipo16G0037500, Spipo0G0141400, Spipo20G0006800, Spipo19G0002100, Spipo1G0017200, Spipo3G0069700, Spipo11G0054400, Spipo20G0008800, Spipo20G0008600, Spipo10G0013800, Spipo1G0017100, Spipo31G0001800, Spipo6G0034300, Spipo3G0033200, Spipo23G0008800, Spipo17G0045700,
Spipo16G0045900, Spipo25G0004800, Spipo15G0032100, Spipo3G0097300, Spipo27G0008600, Spipo13G0028800, Spipo2G0059000, Spipo15G0045300, Spipo4G0028700, Spipo17G0009400, Spipo7G0060600, Spipo16G0054800, Spipo7G0012800, Spipo16G0027800, Spipo11G0013300, Spipo9G0029100, Spipo4G0038200, Spipo24G0027600, Spipo5G0036500, Spipo3G0082000, Spipo15G0040500, Spipo21G0036700, Spipo1G0019300, Spipo3G0102700, Spipo17G0029700,
Spipo3G0025000, Spipo17G0023200, Spipo19G0019400, Spipo12G0000300, Spipo13G0023300, Spipo9G0058300, Spipo8G0058100, Spipo4G0022800, Spipo25G0005000, Spipo3G0029300, Spipo3G0023000, Spipo30G0010200, Spipo1G0063100, Spipo9G0041600, Spipo12G0037200, Spipo0G0148900, Spipo7G0041600, Spipo30G0004000, Spipo26G0016400, Spipo15G0048300, Spipo0G0063200, Spipo7G0017200, Spipo0G0063300, Spipo26G0003400, Spipo4G0055900,
Spipo5G0047100, Spipo8G0068300, Spipo18G0026000, Spipo4G0006100, Spipo1G0051900, Spipo32G0006000, Spipo16G0023500, Spipo3G0113000, Spipo0G0052200, Spipo1G0034500, Spipo1G0119500, Spipo15G0023200, Spipo17G0046200, Spipo1G0076500, Spipo5G0063000, Spipo14G0033900, Spipo11G0042300, Spipo0G0188200, Spipo0G0053500, Spipo17G0026000, Spipo8G0027100, Spipo1G0110200, Spipo19G0022700, Spipo19G0005500, Spipo7G0024300,
Spipo2G0121500, Spipo0G0035700, Spipo8G0066400, Spipo32G0003700, Spipo7G0031200, Spipo1G0074500, Spipo0G0168600, Spipo0G0118600, Spipo7G0008800, Spipo6G0074500, Spipo2G0051900, Spipo21G0007400, Spipo18G0014800, Spipo1G0020800, Spipo7G0028600, Spipo21G0028500, Spipo13G0028600, Spipo7G0035700, Spipo6G0004700, Spipo15G0010800, Spipo0G0137800, Spipo4G0070100, Spipo2G0057700, Spipo7G0026200, Spipo6G0059900,
Spipo16G0037600, Spipo5G0050000, Spipo17G0018200, Spipo23G0007900, Spipo24G0015100, Spipo4G0052700, Spipo0G0054500, Spipo3G0027000, Spipo0G0108900, Spipo4G0080100, Spipo1G0076100, Spipo0G0050100, Spipo12G0064500, Spipo20G0006600, Spipo2G0106400, Spipo12G0003800, Spipo6G0049700, Spipo20G0001100, Spipo32G0011000, Spipo0G0185300, Spipo9G0066700, Spipo17G0047300, Spipo13G0032200, Spipo7G0039300, Spipo30G0014200,
Spipo0G0110700, Spipo1G0123500, Spipo20G0009600, Spipo3G0016300, Spipo1G0104200, Spipo4G0115500, Spipo16G0006900, Spipo5G0076800, Spipo11G0056700, Spipo4G0042600, Spipo32G0011700, Spipo2G0058400, Spipo2G0080000, Spipo5G0001100, Spipo1G0023800, Spipo2G0055600, Spipo0G0052000, Spipo4G0096600, Spipo9G0068800, Spipo3G0102600, Spipo12G0012100, Spipo2G0075600, Spipo2G0095600, Spipo21G0016000, Spipo4G0034800,
Spipo6G0034900, Spipo17G0050300, Spipo15G0045900, Spipo2G0105000, Spipo1G0039100, Spipo21G0000500, Spipo16G0055400, Spipo30G0007300, Spipo6G0046800, Spipo1G0084200, Spipo12G0040700, Spipo4G0008500, Spipo10G0010700, Spipo5G0019500, Spipo15G0038100, Spipo16G0021000, Spipo1G0025500, Spipo0G0138100, Spipo9G0038700, Spipo1G0099500, Spipo10G0013400, Spipo0G0147900, Spipo19G0030400, Spipo7G0011200, Spipo24G0029600,
Spipo14G0010100, Spipo32G0006500, Spipo16G0049700, Spipo2G0108500, Spipo7G0018800, Spipo1G0095400, Spipo12G0059400, Spipo13G0034300, Spipo5G0066000, Spipo15G0022300, Spipo13G0030500, Spipo14G0055900, Spipo9G0029200, Spipo31G0004700, Spipo2G0049100, Spipo11G0059500, Spipo0G0021300, Spipo17G0008700, Spipo18G0025000, Spipo20G0000600, Spipo10G0023600, Spipo3G0069900, Spipo9G0035700, Spipo30G0013600, Spipo14G0020000,
Spipo10G0015300, Spipo21G0025900, Spipo20G0034600, Spipo11G0019400, Spipo8G0065400, Spipo1G0083800, Spipo0G0123100, Spipo11G0059300, Spipo5G0008300, Spipo3G0112900, Spipo11G0028100, Spipo7G0004700, Spipo3G0110900, Spipo2G0074700, Spipo0G0130800, Spipo4G0113500, Spipo13G0008300, Spipo18G0000200, Spipo4G0102000, Spipo19G0035600, Spipo4G0002600, Spipo17G0016700, Spipo0G0094400, Spipo1G0093100, Spipo28G0014100,
Spipo4G0107400, Spipo11G0001500, Spipo4G0101000, Spipo13G0054700, Spipo1G0049700, Spipo27G0011600, Spipo9G0007400, Spipo6G0013100, Spipo22G0040800, Spipo31G0011400, Spipo21G0007900, Spipo4G0047700, Spipo16G0011400, Spipo1G0111700, Spipo14G0017700, Spipo5G0011900, Spipo7G0016300, Spipo0G0096200, Spipo22G0012900, Spipo3G0090700, Spipo15G0047500, Spipo4G0071100, Spipo16G0017500, Spipo2G0011000, Spipo0G0160700,
Spipo1G0039800, Spipo15G0012700, Spipo5G0013800, Spipo11G0058700, Spipo11G0063900, Spipo6G0017000, Spipo9G0025200, Spipo3G0015100, Spipo8G0057300, Spipo0G0124700, Spipo0G0126300, Spipo10G0050400, Spipo19G0032500, Spipo4G0041800, Spipo27G0009900, Spipo14G0018600, Spipo5G0045200, Spipo0G0169000, Spipo0G0168400, Spipo22G0003700, Spipo13G0020600, Spipo11G0047100, Spipo1G0065900, Spipo21G0043400, Spipo30G0001100,
Spipo0G0075700, Spipo1G0076800, Spipo16G0010900, Spipo30G0005800, Spipo21G0039100, Spipo6G0075700, Spipo17G0042500, Spipo21G0020500, Spipo7G0058200, Spipo8G0014500, Spipo14G0035000, Spipo6G0042400, Spipo16G0018400, Spipo2G0107400, Spipo19G0016200, Spipo4G0103000, Spipo5G0012700, Spipo20G0012300, Spipo0G0184100, Spipo14G0055800, Spipo5G0006600, Spipo5G0006500, Spipo29G0022600, Spipo9G0010100, Spipo28G0019100,
Spipo17G0012100, Spipo16G0031700, Spipo3G0015200, Spipo0G0076100, Spipo2G0123800, Spipo12G0043800, Spipo32G0004400, Spipo2G0033000, Spipo22G0022400, Spipo17G0005300, Spipo27G0003800, Spipo22G0004000, Spipo13G0017400, Spipo0G0096500, Spipo27G0017100, Spipo13G0029800, Spipo16G0008000, Spipo22G0013700, Spipo15G0030100, Spipo15G0029100, Spipo3G0000800, Spipo11G0031400, Spipo6G0048500, Spipo14G0018100, Spipo18G0038400,
Spipo3G0089700, Spipo2G0042900, Spipo10G0013100, Spipo6G0049900, Spipo16G0010800, Spipo20G0028000, Spipo16G0039000, Spipo9G0027700, Spipo3G0010300, Spipo6G0019900, Spipo12G0058600, Spipo15G0003200, Spipo32G0009500, Spipo16G0010000, Spipo29G0003900, Spipo5G0023700, Spipo0G0165200, Spipo5G0030500, Spipo1G0010300, Spipo4G0036200, Spipo32G0000900, Spipo2G0092600, Spipo17G0016500, Spipo30G0008400, Spipo7G0049500,
Spipo0G0097800, Spipo24G0007500, Spipo10G0035100, Spipo7G0052300, Spipo8G0043700, Spipo20G0005200, Spipo6G0036400, Spipo3G0060700, Spipo11G0029300, Spipo8G0047000, Spipo6G0060700, Spipo1G0030000, Spipo1G0083900, Spipo9G0014300, Spipo8G0051900, Spipo0G0141200, Spipo3G0088800, Spipo1G0067600, Spipo30G0009300, Spipo0G0189100, Spipo16G0012300, Spipo0G0156100, Spipo14G0013800, Spipo22G0011300, Spipo15G0025900,
Spipo1G0046500, Spipo0G0055300, Spipo8G0007200, Spipo4G0077800, Spipo2G0043900, Spipo7G0064900, Spipo2G0018700, Spipo0G0163700, Spipo30G0014300, Spipo4G0026800, Spipo23G0016800, Spipo3G0056300, Spipo16G0030400, Spipo11G0012900, Spipo5G0019700, Spipo3G0092800, Spipo17G0002700, Spipo6G0058400, Spipo12G0046900, Spipo1G0018700, Spipo3G0072800, Spipo17G0012400, Spipo14G0039100, Spipo32G0010700, Spipo3G0070300,
Spipo1G0108900, Spipo6G0073100, Spipo16G0050700, Spipo18G0029400, Spipo10G0056300, Spipo25G0015800, Spipo20G0015500, Spipo13G0053000, Spipo3G0028100, Spipo20G0017200, Spipo1G0017800, Spipo23G0034100, Spipo16G0023200, Spipo10G0006600, Spipo19G0009900, Spipo3G0020800, Spipo0G0154200, Spipo4G0043200, Spipo1G0085200, Spipo31G0012300, Spipo12G0024100, Spipo13G0013100, Spipo0G0081400, Spipo9G0050900, Spipo1G0090200,
Spipo1G0095700, Spipo13G0025800, Spipo10G0034400, Spipo20G0023700, Spipo10G0023900, Spipo18G0028200, Spipo5G0039600, Spipo14G0059000, Spipo0G0083100, Spipo23G0008100, Spipo10G0048900, Spipo20G0023000, Spipo15G0021600, Spipo26G0014800, Spipo13G0012400, Spipo8G0049300, Spipo1G0107300, Spipo11G0051300, Spipo4G0092200, Spipo23G0008400, Spipo3G0085500, Spipo9G0005000, Spipo20G0033700, Spipo28G0011400, Spipo15G0036100,
Spipo16G0001000, Spipo8G0011000, Spipo17G0015200, Spipo24G0024600, Spipo5G0014000, Spipo14G0010600, Spipo2G0117100, Spipo6G0048400, Spipo16G0005800, Spipo23G0043600, Spipo32G0012300, Spipo1G0070900, Spipo5G0035200, Spipo4G0100500, Spipo13G0034000, Spipo28G0005800, Spipo4G0053600, Spipo16G0008300, Spipo21G0027000, Spipo14G0053900, Spipo3G0039800, Spipo13G0025900, Spipo12G0054400, Spipo13G0004000, Spipo15G0010500,
Spipo1G0101800, Spipo18G0020800, Spipo14G0030300, Spipo2G0002200, Spipo0G0020500, Spipo26G0025200, Spipo0G0073200, Spipo22G0043800, Spipo19G0000100, Spipo0G0007200, Spipo6G0045700, Spipo2G0040500, Spipo27G0019900, Spipo6G0021300, Spipo16G0004600, Spipo20G0018000, Spipo12G0060200, Spipo15G0025200, Spipo14G0014400, Spipo0G0098500, Spipo7G0042400, Spipo0G0083400, Spipo26G0007700, Spipo3G0076800, Spipo23G0028200,
Spipo9G0018500, Spipo11G0061800, Spipo11G0035100, Spipo11G0000700, Spipo3G0096200, Spipo8G0069500, Spipo3G0101800, Spipo21G0028700, Spipo1G0032900, Spipo9G0029700, Spipo7G0004100, Spipo2G0100300, Spipo8G0065300, Spipo4G0074700, Spipo7G0040300, Spipo13G0002300, Spipo4G0009100, Spipo5G0027100, Spipo9G0011000, Spipo14G0047400, Spipo2G0040700, Spipo21G0023400, Spipo16G0021800, Spipo15G0006500, Spipo0G0056300,
Spipo2G0032600, Spipo18G0028600, Spipo1G0103300, Spipo26G0009800, Spipo22G0001000, Spipo20G0014200, Spipo0G0081900, Spipo4G0096400, Spipo4G0071000, Spipo23G0007200, Spipo29G0002100, Spipo5G0041100, Spipo15G0035300, Spipo1G0015300, Spipo9G0026600, Spipo25G0008800, Spipo6G0018900, Spipo3G0107200, Spipo17G0021800, Spipo6G0016300, Spipo0G0091700, Spipo0G0137200, Spipo19G0014400, Spipo7G0003100, Spipo26G0006800,
Spipo4G0059300, Spipo26G0025300, Spipo20G0037500, Spipo4G0036800, Spipo2G0049000, Spipo3G0048400, Spipo2G0034100, Spipo2G0123600, Spipo27G0019400, Spipo1G0035600, Spipo26G0021800, Spipo16G0047200, Spipo19G0018700, Spipo1G0005600, Spipo0G0091400, Spipo4G0027500, Spipo13G0019100, Spipo5G0064700, Spipo6G0003300, Spipo27G0006000, Spipo6G0060600, Spipo6G0070600, Spipo14G0051300, Spipo8G0037700, Spipo12G0042700,
Spipo3G0095300, Spipo12G0000400, Spipo12G0050900, Spipo24G0003800, Spipo12G0011900, Spipo15G0038000, Spipo12G0028300, Spipo4G0001300, Spipo13G0024000, Spipo2G0031700, Spipo1G0025400, Spipo14G0047800, Spipo19G0037800, Spipo6G0073800, Spipo0G0155200, Spipo2G0122300, Spipo26G0011100, Spipo6G0036100, Spipo2G0086900, Spipo9G0002700, Spipo29G0020500, Spipo4G0078400, Spipo13G0020700, Spipo5G0005900, Spipo1G0007900,
Spipo0G0130000, Spipo22G0038900, Spipo6G0015500, Spipo12G0063100, Spipo22G0015300, Spipo12G0023700, Spipo19G0016400, Spipo22G0039400, Spipo5G0007300, Spipo4G0040400, Spipo18G0029200, Spipo32G0008100, Spipo8G0035400, Spipo31G0003300, Spipo1G0094100, Spipo31G0013400, Spipo15G0005100, Spipo9G0054300, Spipo29G0029300, Spipo16G0016600, Spipo15G0017400, Spipo10G0024400, Spipo28G0020300, Spipo18G0034200, Spipo31G0006400,
Spipo0G0082600, Spipo5G0067700, Spipo17G0027200, Spipo11G0031200, Spipo26G0028100, Spipo0G0090600, Spipo2G0057800, Spipo14G0010500, Spipo10G0040100, Spipo21G0014600, Spipo3G0110600, Spipo6G0002700, Spipo11G0029000, Spipo17G0004100, Spipo0G0049300, Spipo4G0034400, Spipo21G0024800, Spipo10G0035600, Spipo3G0082400, Spipo0G0149300, Spipo0G0175700, Spipo4G0040800, Spipo3G0004400, Spipo28G0009000, Spipo12G0015400,
Spipo8G0014000, Spipo11G0027300, Spipo18G0006900, Spipo6G0039000, Spipo4G0014100, Spipo11G0000300, Spipo20G0014400, Spipo4G0077100, Spipo10G0007300, Spipo0G0165300, Spipo17G0015800, Spipo23G0026300, Spipo2G0085900, Spipo2G0035700, Spipo23G0019600, Spipo24G0003700, Spipo1G0002800, Spipo2G0022900, Spipo23G0012900, Spipo20G0012500, Spipo13G0032300, Spipo10G0023700, Spipo2G0091600, Spipo17G0033600, Spipo4G0015200,
Spipo19G0024500, Spipo1G0085600, Spipo8G0053400, Spipo4G0058700, Spipo18G0016800, Spipo17G0046400, Spipo18G0034100, Spipo28G0017900, Spipo0G0052500, Spipo1G0072700, Spipo5G0010500, Spipo16G0021200, Spipo22G0011600, Spipo19G0034400, Spipo0G0189900, Spipo7G0043700, Spipo23G0002600, Spipo5G0067000, Spipo14G0057700, Spipo22G0001800, Spipo6G0019600, Spipo22G0035300, Spipo1G0039600, Spipo29G0028700, Spipo16G0047100,
Spipo1G0104500, Spipo2G0115500, Spipo16G0015100, Spipo4G0006600, Spipo3G0085800, Spipo0G0039500, Spipo24G0008400, Spipo22G0032100, Spipo12G0016300, Spipo3G0075800, Spipo8G0053800, Spipo10G0046100, Spipo6G0038900, Spipo15G0033000, Spipo20G0007000, Spipo2G0098100, Spipo11G0030500, Spipo3G0017500, Spipo16G0031200, Spipo5G0002600, Spipo10G0034100, Spipo9G0031400
